A KEGG organism pathway
Organism: Archaeoglobus fulgidus DSM 8774 (Prokaryotes > Archaea > Methanobacteriota > Archaeoglobus)
Derived from the reference map by orthology, which does not show that the pathway is active here.

[Interactions and regulation (reference wiring, genes placed by orthology)]
- AFULGI_00014000 [MMAB] activates Cob(II)alamin by binding.
- Cobamide coenzyme binds AFULGI_00013990 [MMAA].

[Genes]
- AFULGI_00014000: hypothetical protein [K00798; EC 2.5.1.17]
- AFULGI_00013990: LAO/AO transport system ATPase [K07588; EC 3.6.5.-]

Name of this pathway: Cobalamin transport and metabolism - Archaeoglobus fulgidus DSM 8774
KEGG pathway afg04980
Class: Organismal Systems > Digestive system
